# Exopolysaccharide biosynthesis - Cobetia marina
KEGG pathway cmai00543
Organism: Cobetia marina (Prokaryotes > Bacteria > other Gammaproteobacteria > Cobetia)
The steps and any description are KEGG's general ones. This genome's genes are matched to them by orthology.
Class: Metabolism > Glycan biosynthesis and metabolism

Genes:
- BFX80_06000: hypothetical protein [K16710]
